GMP biosynthesis via salvage pathway in Sulfitobacter noctilucicola

Class: Purine metabolism. Proteins placed by automatic annotation (unreviewed entries).

Sub-pathway: GMP from guanine
Step 1 of 1: hypoxanthine phosphoribosyltransferase (EC 2.4.2.8); xanthine phosphoribosyltransferase (EC 2.4.2.22). Genes: gpt (GGR93_001843, A0A7W6Q5S6)
  IMP + diphosphate = hypoxanthine + 5-phospho-alpha-D-ribose 1-diphosphate [RHEA:17973]
  GMP + diphosphate = guanine + 5-phospho-alpha-D-ribose 1-diphosphate [RHEA:25424]
  XMP + diphosphate = xanthine + 5-phospho-alpha-D-ribose 1-diphosphate [RHEA:10800]
